Carbohydrate-active enzymes of one genome, by CAZy family (JGI protein ids).
Glycoside Hydrolases (GH) in 147 proteins; GlycosylTransferases (GT) in 83 proteins; Polysaccharide Lyases (PL) in 7 proteins; Carbohydrate Esterases (CE) in 8 proteins; Auxiliary Activitys (AA) in 32 proteins; Carbohydrate-Binding Modules (CBM) in 23 proteins

GH2 (6): 6411; 8100; 9027; 5541; 466; 4066
GH3 (9): 6975; 1971; 5248; 634; 1793; 4297; 8135; 6884; 4856
GH5 (9): 2644; 3239; 4846; 3792; 4179; 203; 3071; 7467; 1240
GH6 (1): 3895
GH7 (2): 2489; 2488
GH10 (4): 7400; 8670; 4071; 7399
GH12 (1): 4411
GH13 (6): 1823; 5072; 5071; 3806; 2470; 1824
GH13+GH133 (1): 2787
GH15 (2): 5069; 5887
GH15+CBM20 (1): 5391
GH16 (9): 4060; 3014; 8955; 4141; 5904; 7491; 8808; 2540; 4444
GH17 (5): 955; 1140; 2247; 8070; 3175
GH18 (10): 6124; 125; 2325; 1410; 7844; 720; 3574; 8927; 8725; 7890
GH20 (1): 7988
GH23 (1): 343
GH25 (1): 7904
GH27 (1): 4114
GH28 (6): 3452; 5816; 6516; 6076; 5526; 5550
GH30 (1): 5919
GH31 (4): 2467; 6099; 2468; 6926
GH33 (1): 5247
GH35 (2): 1401; 6098
GH36 (1): 7673
GH37 (1): 897
GH38 (1): 1216
GH43 (6): 4282; 7597; 3842; 5837; 2884; 6427
GH43+CBM35 (1): 7578
GH43+CBMnc (1): 4283
GH45 (1): 6916
GH47 (6): 2728; 2800; 656; 2315; 8149; 1284
GH51 (1): 3436
GH55 (4): 1831; 5723; 1832; 6234
GH63 (1): 326
GH65 (1): 5210
GH67 (1): 8469
GH72 (3): 9234; 5266; 9063
GH72+CBM43 (2): 2250; 6221
GH74 (2): 9320; 9319
GH75 (2): 4762; 1833
GH76 (6): 8050; 5847; 6717; 6976; 2994; 259
GH78 (5): 3576; 344; 265; 2707; 5597
GH81 (1): 85
GH93 (1): 5901
GH125 (2): 8139; 1918
GH128 (2): 3724; 1639
GH132 (2): 1204; 6801
GH152 (1): 51
GHnc (4): 7727; 8563; 8675; 1270
GT1 (7): 8002; 4259; 5371; 777; 2132; 8107; 791
GT2 (9): 7710; 3223; 812; 1184; 3222; 6784; 7563; 935; 3890
GT3 (1): 6174
GT4 (4): 440; 9275; 5656; 7398
GT5 (2): 1820; 1821
GT8 (2): 7345; 1528
GT15 (5): 5992; 2012; 4399; 1868; 3969
GT17 (2): 6934; 5803
GT20 (3): 2821; 3060; 3108
GT21 (1): 5780
GT22 (4): 412; 6545; 8417; 1127
GT24 (1): 2161
GT31 (1): 6004
GT32 (10): 589; 6685; 5421; 702; 4402; 6684; 377; 8059; 7983; 7893
GT33 (1): 6539
GT34 (2): 9183; 8879
GT35 (1): 6603
GT39 (3): 7122; 3671; 5487
GT41 (1): 1691
GT48 (1): 2249
GT50 (1): 7763
GT57 (2): 8963; 2652
GT58 (1): 1861
GT59 (1): 7012
GT62 (3): 1138; 1936; 8562
GT66 (1): 5431
GT69 (4): 6423; 6379; 3537; 6092
GT76 (1): 182
GT90 (3): 1310; 2076; 3181
GTnc (5): 1997; 2260; 1535; 233; 7215
PL1 (2): 7339; 5183
PL3 (2): 6868; 6017
PL26 (2): 4150; 4149
PL33 (1): 2065
CE1 (1): 2498
CE3 (1): 1038
CE4 (1): 1825
CE8 (3): 3454; 3451; 3453
CE9 (1): 6882
AA1 (6): 240; 5353; 3877; 6566; 4665; 2999
AA2 (2): 1141; 2725
AA3 (8): 442; 5415; 3417; 8095; 3062; 6787; 8835; 7313
AA5 (1): 2265
AA7 (2): 5295; 2693
AA9 (4): 5362; 6339; 3228; 8872
AA9+CBM1 (2): 6877; 7516
AA11 (4): 874; 7886; 6184; 9076
AA11+CBM18 (1): 8538
AA12 (1): 3949
AA13 (1): 5070
CBM1 (1): 5667
CBM14+CBM14+CBM14+CBM14 (1): 9052
CBM18 (2): 5638; 3629
CBM18+CBM18+GH18 (1): 3623
CBM18+CE4 (1): 4534
CBM18+GH16 (1): 2051
CBM21 (1): 2485
CBM48 (1): 832
CBM48+GH13 (1): 3541
CBM50 (2): 7682; 7007
CBM50+CBM50 (1): 2616
CBM50+CBM50+CBM50+CBM50 (1): 3625
CBMnc (1): 498

This is Pseudogymnoascus destructans 20631-21 (Pseudest1).